L-serine biosynthesis in Acinetobacter variabilis

Class: Amino-acid biosynthesis. Proteins placed by automatic annotation (unreviewed entries).

Sub-pathway: L-serine from 3-phospho-D-glycerate
Step 1 of 3: phosphoglycerate dehydrogenase (EC 1.1.1.95); 2-oxoglutarate reductase (EC 1.1.1.399). Genes: F969_03624 (N8VBU3)
  (2R)-3-phosphoglycerate + NAD(+) = 3-phosphooxypyruvate + NADH + H(+) [RHEA:12641]
  (R)-2-hydroxyglutarate + NAD(+) = 2-oxoglutarate + NADH + H(+) [RHEA:49612]
Step 2 of 3: phosphoserine transaminase (EC 2.6.1.52). Genes: serC (F969_02668, N8WTX5)
  O-phospho-L-serine + 2-oxoglutarate = 3-phosphooxypyruvate + L-glutamate [RHEA:14329]
  4-(phosphooxy)-L-threonine + 2-oxoglutarate = (R)-3-hydroxy-2-oxo-4-phosphooxybutanoate + L-glutamate [RHEA:16573]
Step 3 of 3: phosphoserine phosphatase (EC 3.1.3.3). Genes: F969_00815 (N8WYC9)
  O-phospho-D-serine + H2O = D-serine + phosphate [RHEA:24873]
  O-phospho-L-serine + H2O = L-serine + phosphate [RHEA:21208]
